CRISPR-Cas system in Limnoraphis sp. WC205

Genome GCA_022184905.1 (Cyanobacteriota); 16 of 46 orthologous groups present.

- Cas3, CRISPR-Cas type I system-associated endonuclease/helicase Cas3 (COG1203): KA714_13160 (MCG5058904.1, 703 aa)
- Cmr4, CRISPR-Cas system type III CMR-effector complex subunit Cmr4, RAMP superfamily Cas7 group (COG1336): KA714_22520 (MCG5060674.1, 266 aa), KA714_22660 (MCG5060700.1, 285 aa)
- Csm3, CRISPR-Cas system type III CSM-effector complex subunit Csm3, RAMP superfamily Cas7 group (COG1337): KA714_03555 (MCG5057089.1, 237 aa), KA714_04030 (MCG5057179.1, 356 aa), KA714_04040 (MCG5057181.1, 321 aa), KA714_04050 (MCG5057183.1, 297 aa)
- Cas2, CRISPR/Cas system-associated endoribonuclease Cas2 (COG1343): KA714_13125 (MCG5058897.1, 97 aa), KA714_22760 (MCG5060719.1, 90 aa)
- Cas10, CRISPR/Cas system-associated protein Cas10, large subunit of type III CRISPR-Cas systems, contains HD superfamily nuclease domain (COG1353): KA714_03560 (MCG5057090.1, 547 aa), KA714_04080 (MCG5057188.1, 755 aa), KA714_04165 (MCG5057204.1, 180 aa), KA714_22510 (MCG5060672.1, 532 aa), KA714_22650 (MCG5060698.1, 612 aa)
- Cas4, CRISPR/Cas system-associated exonuclease Cas4, RecB family (COG1468): KA714_13135 (MCG5058899.1, 197 aa), KA714_22750 (MCG5060717.1, 197 aa)
- Cas1, CRISPR-Cas system-associated integrase Cas1 (COG1518): KA714_13130 (MCG5058898.1, 325 aa), KA714_22755 (MCG5060718.1, 334 aa)
- Cmr6, CRISPR/Cas system CMR subunit Cmr6, Cas7 group, RAMP superfamily (COG1604): KA714_22530 (MCG5060676.1, 537 aa), KA714_22670 (MCG5060702.1, 585 aa)
- Cmr3, CRISPR-Cas system type III CMR-effector complex subunit Cmr3, RAMP superfamily Cas5 group (COG1769): KA714_22515 (MCG5060673.1, 344 aa), KA714_22655 (MCG5060699.1, 378 aa)
- Csa3, CRISPR-associated protein Csa3, CARF domain (COG3415): KA714_00010 (MCG5056443.1, 293 aa), KA714_00690 (MCG5056566.1, 293 aa), KA714_01585 (MCG5056728.1, 359 aa), KA714_02880 (MCG5056968.1, 316 aa), KA714_03215 (MCG5057029.1, 169 aa), KA714_03235 (MCG5057032.1, 195 aa), KA714_05615 (MCG5057481.1, 316 aa), KA714_06595 (MCG5057670.1, 316 aa), KA714_07935 (MCG5057928.1, 293 aa), KA714_08235 (MCG5057979.1, 307 aa), KA714_08765 (MCG5058075.1, 118 aa), KA714_11645 (MCG5058624.1, 129 aa), KA714_12550 (MCG5058794.1, 155 aa), KA714_13505 (MCG5058970.1, 118 aa), KA714_17000 (MCG5059627.1, 359 aa), KA714_17680 (MCG5059759.1, 83 aa), KA714_17860 (MCG5059792.1, 206 aa), KA714_20165 (MCG5060220.1, 316 aa), KA714_21160 (MCG5060414.1, 156 aa), KA714_21190 (MCG5060420.1, 169 aa), KA714_23165 (MCG5060796.1, 235 aa), KA714_23170 (MCG5060797.1, 59 aa), KA714_24355 (MCG5061020.1, 118 aa), KA714_24450 (MCG5061037.1, 163 aa), KA714_26000 (MCG5061326.1, 118 aa), KA714_29195 (MCG5061932.1, 359 aa), KA714_29510 (MCG5061990.1, 118 aa)
- Csm6, CRISPR-Cas system-associated protein Csm6, contains CARF domain (COG4006): KA714_04060 (MCG5057185.1, 390 aa)
- Cas6a, CRISPR/Cas system endoribonuclease Cas6, RAMP superfamily (COG5551): KA714_04420 (MCG5057254.1, 369 aa), KA714_13140 (MCG5058900.1, 281 aa), KA714_22740 (MCG5060715.1, 282 aa)
- Cas10d, CRISPR-Cas system type I-D effector complex large subunit Cas10d/Csc3, contains HD superfamily nuclease domain (COG5930): KA714_13155 (MCG5058903.1, 980 aa), KA714_22725 (MCG5060712.1, 1165 aa)
- Csc1gr5, CRISPR-Cas system type I-D effector complex subunit Csc1, RAMP superfamily Cas5 group (COG5947): KA714_13145 (MCG5058901.1, 256 aa), KA714_22735 (MCG5060714.1, 236 aa)
- Csc2gr7, CRISPR-Cas system type I-D effector complex subunit Csc2, RAMP superfamily Cas7 group (COG5948): KA714_13150 (MCG5058902.1, 329 aa), KA714_22730 (MCG5060713.1, 344 aa)
- Csx10gr5, CRISPR-Cas system type II-D effector complex subunit Csx10, RAMP superfamily Cas5 group (COG5950): KA714_03550 (MCG5057088.1, 559 aa), KA714_04070 (MCG5057187.1, 408 aa)
Not found in this genome: Csm5 (COG1332), Cmr1 (COG1367), Csm2 (COG1421), Csx1 (COG1517), Csm4 (COG1567), Cas6 (COG1583), Cas5 (COG1688), Cas7 (COG1857), Cas3 (COG2254), Cmr5 (COG3337), Cas9 (COG3513), Cas7 (COG3649), Cas4 (COG4343), Cas12a (COG5931), Cas3f (COG5932), Cas5f (COG5933), Cas6e (COG5934), Cas6f (COG5935), Cas7f (COG5936), Cas8a4 (COG5937), Cas8b1 (COG5938), Cas8b2 (COG5939), Cas8b3 (COG5940), Cas8c (COG5941), Cas8e (COG5942), Cas8f (COG5943), Cas8g1 (COG5944), Csb1gr7 (COG5945), Csb5gr5 (COG5946), Cse2gr11 (COG5949)
